Lipoprotein biosynthesis (signal peptide cleavage) in Crenobacter caeni

Class: Protein modification. Proteins placed by automatic annotation (unreviewed entries).

Other members. Genes: lspA (GZH52_15335, A0A6B2KV73)
